EMBL GEMs Treponema azotonutricium ZAS 9: PHAs Metabolism
Organism: Treponema azotonutricium ZAS 9
4 reactions and 1 gene.
The model file names no subsystems; reactions are grouped by the subsystem or pathway that their identifiers have in BiGG, VMH, KEGG or MetaCyc, so a group may be only a fragment of its pathway.

1. 3 Hydroxyacyl ACPCoA Transacylase
   (R)-3-Hydroxytetradecanoyl-[acyl-carrier protein] + CoA <=> Acyl carrier protein + (R)-3-hydroxytetradecanoyl-coa  (cytosol)

2. 3 Hydroxyacyl ACPCoA Transacylase
   (R)-3-Hydroxyoctanoyl-[acyl-carrier protein] + CoA <=> Acyl carrier protein + (R)-Hydroxyoctanoyl-CoA  (cytosol)

3. 3R  3 Hydroxyacyl CoANADP oxidoreductase, EC 1.1.1.36
   3-Oxooctanoyl-CoA + H+ + NADPH <=> NADP+ + (R)-Hydroxyoctanoyl-CoA  (cytosol)
   Genes: WP_015710004.1

4. 3R  3 Hydroxyacyl CoANADP oxidoreductase, EC 1.1.1.36
   3-Oxotetradecanoyl-CoA + H+ + NADPH <=> NADP+ + (R)-3-hydroxytetradecanoyl-coa  (cytosol)
   Genes: WP_015710004.1